MapMan bin: Protein biosynthesis > ribosome biogenesis > large ribosomal subunit (LSU) > LSU proteome > component RPL23
Species: Schrenkiella parvula
Database: MapMan bin assignment (PLAZA 5.0)
Identifier: 17.1.2.1.23
Parent bin: Protein biosynthesis > ribosome biogenesis > large ribosomal subunit (LSU) > LSU proteome

Genes assigned to this bin (3):
- Sp1g03310
- Sp3g03290
- Sp4g15680
